Organism: Pseudomonas alkylphenolica. Proteins placed by automatic annotation (unreviewed entries).

Sub-pathway: cob(II)yrinate a,c-diamide from sirohydrochlorin (anaerobic route)
Step 6 of 10: cobalt-precorrin-5B (C(1))-methyltransferase (EC 2.1.1.195). Genes: cbiD (GPJ81_23340, A0A6I6H5M6)
  Co-precorrin-5B + S-adenosyl-L-methionine = Co-precorrin-6A + S-adenosyl-L-homocysteine [RHEA:26285]

Sub-pathway: precorrin-2 from uroporphyrinogen III
Step 1 of 1: uroporphyrinogen-III C-methyltransferase (EC 2.1.1.107); precorrin-2 dehydrogenase (EC 1.3.1.76); sirohydrochlorin ferrochelatase (EC 4.99.1.4). Genes: cobA (GPJ81_16960, A0A6I6GUU7)
  uroporphyrinogen III + 2 S-adenosyl-L-methionine = precorrin-2 + 2 S-adenosyl-L-homocysteine + H(+) [RHEA:32459]
  precorrin-2 + NAD(+) = sirohydrochlorin + NADH + 2 H(+) [RHEA:15613]
  siroheme + 2 H(+) = sirohydrochlorin + Fe(2+) [RHEA:24360]

Sub-pathway: cob(II)yrinate a,c-diamide from precorrin-2 (aerobic route)
Step 1 of 10: precorrin-2 C(20)-methyltransferase (EC 2.1.1.130). Genes: GPJ81_23320 (A0A6I6HE09)
  precorrin-2 + S-adenosyl-L-methionine = precorrin-3A + S-adenosyl-L-homocysteine + H(+) [RHEA:16841]
Step 9 of 10: hydrogenobyrinic acid a,c-diamide synthase (glutamine-hydrolyzing) (EC 6.3.5.9). Genes: cobB (GPJ81_06940, A0A6I6GPW8)
  hydrogenobyrinate + 2 L-glutamine + 2 ATP + 2 H2O = hydrogenobyrinate a,c-diamide + 2 L-glutamate + 2 ADP + 2 phosphate + 2 H(+) [RHEA:12544]

Sub-pathway: adenosylcobalamin from cob(II)yrinate a,c-diamide
Step 2 of 7: corrinoid adenosyltransferase (EC 2.5.1.17). Genes: GPJ81_05290 (A0A077F8G4)
  2 cob(II)yrinate a,c diamide + reduced [electron-transfer flavoprotein] + 2 ATP = 2 adenosylcob(III)yrinate a,c-diamide + 2 triphosphate + oxidized [electron-transfer flavoprotein] + 3 H(+) [RHEA:11528]
  2 cob(II)alamin + reduced [electron-transfer flavoprotein] + 2 ATP = 2 adenosylcob(III)alamin + 2 triphosphate + oxidized [electron-transfer flavoprotein] + 3 H(+) [RHEA:28671]
Step 2 of 7: corrinoid adenosyltransferase (EC 2.5.1.17). Genes: cobO (GPJ81_06935, A0A6I6GPT6)
  2 cob(II)alamin + reduced [electron-transfer flavoprotein] + 2 ATP = 2 adenosylcob(III)alamin + 2 triphosphate + oxidized [electron-transfer flavoprotein] + 3 H(+) [RHEA:28671]
  2 cob(II)yrinate a,c diamide + reduced [electron-transfer flavoprotein] + 2 ATP = 2 adenosylcob(III)yrinate a,c-diamide + 2 triphosphate + oxidized [electron-transfer flavoprotein] + 3 H(+) [RHEA:11528]
Step 5 of 7: adenosylcobinamide-phosphate guanylyltransferase (EC 2.7.7.62); adenosylcobinamide kinase (EC 2.7.1.156). Genes: cobU (GPJ81_06965, A0A6I6H7N1)
  adenosylcob(III)inamide phosphate + GTP + H(+) = adenosylcob(III)inamide-GDP + diphosphate [RHEA:22712]
  adenosylcob(III)inamide + GTP = adenosylcob(III)inamide phosphate + GDP + H(+) [RHEA:15765]
  adenosylcob(III)inamide + ATP = adenosylcob(III)inamide phosphate + ADP + H(+) [RHEA:15769]
Step 7 of 7: adenosylcobinamide-GDP ribazoletransferase (EC 2.7.8.26). Genes: cobS (GPJ81_06980, A0A6I6H2V1)
  alpha-ribazole 5'-phosphate + adenosylcob(III)inamide-GDP = adenosylcob(III)alamin 5'-phosphate + GMP + H(+) [RHEA:23560]
  alpha-ribazole + adenosylcob(III)inamide-GDP = adenosylcob(III)alamin + GMP + H(+) [RHEA:16049]

Not placed at a step:
Member: threonine-phosphate decarboxylase (EC 4.1.1.81). Genes: GPJ81_06955 (A0A6I6GWM4)
  O-phospho-L-threonine + H(+) = (R)-1-aminopropan-2-yl phosphate + CO2 [RHEA:11492]
Other members. Genes: GPJ81_23325 (A0A077FKR0), cobJ (GPJ81_23315, A0A6I6GY32), cobD (GPJ81_06950, A0A6I6HAM1), cbiE (GPJ81_23335, A0A6I6HEY1), cobQ (GPJ81_06960, A0A6I6HGN5), cobM (GPJ81_14360, A0A6I6HHM7), GPJ81_23345 (A0A6I6HI46)

Pathway: adenosylcobalamin biosynthesis (cofactor biosynthesis) in Pseudomonas alkylphenolica.
